Organism: Gordonia bronchialis DSM 43247. Proteins placed by automatic annotation (unreviewed entries).

Sub-pathway: (R)-pantoate from 3-methyl-2-oxobutanoate
Step 1 of 2: 3-methyl-2-oxobutanoate hydroxymethyltransferase (EC 2.1.2.11). Genes: panB (Gbro_3090, D0LB03)
  (6R)-5,10-methylene-5,6,7,8-tetrahydrofolate + 3-methyl-2-oxobutanoate + H2O = 2-dehydropantoate + (6S)-5,6,7,8-tetrahydrofolate [RHEA:11824]

Sub-pathway: beta-alanine from L-aspartate
Step 1 of 1: aspartate 1-decarboxylase (EC 4.1.1.11). Genes: panD (Gbro_4006, D0L423)
  L-aspartate + H(+) = beta-alanine + CO2 [RHEA:19497]

Sub-pathway: (R)-pantothenate from (R)-pantoate and beta-alanine
Step 1 of 1: pantoate--beta-alanine ligase (AMP-forming) (EC 6.3.2.1). Genes: panC (Gbro_4007, D0L424)
  (R)-pantoate + beta-alanine + ATP = (R)-pantothenate + AMP + diphosphate + H(+) [RHEA:10912]

Pathway: (R)-pantothenate biosynthesis (cofactor biosynthesis) in Gordonia bronchialis DSM 43247.
